One subsystem of EMBL GEMs Thermus arciformis CGMCC 1 6992, a genome-scale metabolic model of Thermus arciformis CGMCC 1 6992: 37 reactions and 18 genes.
The model file names no subsystems; reactions are grouped by the subsystem or pathway that their identifiers have in BiGG, VMH, KEGG or MetaCyc, so a group may be only a fragment of its pathway.

reaction | equation | compartment | EC | gene rule | PMID
Fe-enterobactin transport via ABC system (periplasm) | ATP [cytosol] + H2O [cytosol] + Fe-enterobactin [periplasm] => ADP [cytosol] + Fe-enterobactin [cytosol] + H+ [cytosol] + Phosphate [cytosol] | several | 3.6.3.34 | - | -
Fe-enterobactin reduction (Fe(III)-unloading) | 2 Fe-enterobactin + Reduced FMN => 2 Enterochelin + 2 Fe2+ + FMN + 2 H+ | cytosol | - | - | -
Glycosyl transferase | Enterochelin + UDPglucose => H+ + UDP + Enterobactin monoglycosylated | cytosol | - | - | -
Glycosyl transferase | UDPglucose + Enterobactin monoglycosylated => H+ + UDP + Salmochelin-S4 | cytosol | - | - | -
Iron (Fe+2) transport out via proton antiport (periplasm) | Fe2+ [cytosol] + H+ [periplasm] => H+ [cytosol] + Fe2+ [periplasm] | several | - | WP_093006267.1 | -
Iron (II) transport via ABC system (periplasm) | ATP [cytosol] + H2O [cytosol] + Fe2+ [periplasm] => ADP [cytosol] + Fe2+ [cytosol] + H+ [cytosol] + Phosphate [cytosol] | several | - | WP_093005302.1 or WP_093008594.1 | -
Iron (+2) transport in via permease (no H+) | Fe2+ [periplasm] => Fe2+ [cytosol] | several | - | WP_093005241.1 | -
Ferroxidase | 4 Fe2+ + 4 H+ + O2 => 4 Fe3+ + 2 H2O | periplasm | 1.16.3.1 | WP_011173754.1 | -
Mercury (Hg+2) ABC transporter (periplasm) | ATP [cytosol] + H2O [cytosol] + Hg2+ [cytosol] => ADP [cytosol] + H+ [cytosol] + Phosphate [cytosol] + Hg2+ [periplasm] | several | - | WP_093005397.1 | -
Mercury (Hg+2) transport out via proton antiport (periplasm) | Hg2+ [cytosol] + H+ [periplasm] => H+ [cytosol] + Hg2+ [periplasm] | several | - | WP_093006267.1 | -
Magnesium (Mg+2) ABC transporter (ubtake, periplasm) | ATP [cytosol] + H2O [cytosol] + Magnesium [periplasm] => ADP [cytosol] + H+ [cytosol] + Magnesium [cytosol] + Phosphate [cytosol] | several | 3.6.3.2 | WP_093006199.1 | -
Sodium proton antiporter (H:NA is 2) (periplasm) | Sodium [cytosol] + 2 H+ [periplasm] => 2 H+ [cytosol] + Sodium [periplasm] | several | - | WP_093005464.1 | -
Sodium transport out via proton antiport (cytoplasm to periplasm) | Sodium [cytosol] + H+ [periplasm] => H+ [cytosol] + Sodium [periplasm] | several | - | WP_093008364.1 or WP_093008591.1 | -
Ammonia reversible transport (periplasm) | Ammonium [periplasm] <=> Ammonium [cytosol] | several | - | none (spontaneous) | -
O2 transport via diffusion (periplasm) | O2 [periplasm] <=> O2 [cytosol] | several | - | none (spontaneous) | -
Phosphate transport via ABC system (uptake, periplasm) | ATP [cytosol] + H2O [cytosol] + Phosphate [periplasm] => ADP [cytosol] + H+ [cytosol] + 2 Phosphate [cytosol] | several | 3.6.3.27 | WP_093007800.1 and WP_093007802.1 and WP_093007804.1 and WP_093007806.1 | -
Salmochelin S4 transport secretion periplasm | H+ [periplasm] + Salmochelin-S4 [periplasm] => H+ [cytosol] + Salmochelin-S4 [extracellular space] | several | - | - | -
Cadmium (Cd+2) ABC transporter (periplasm) | ATP [cytosol] + Cadmium [cytosol] + H2O [cytosol] => ADP [cytosol] + H+ [cytosol] + Phosphate [cytosol] + Cadmium [periplasm] | several | 3.6.3.46 | WP_093005397.1 | -
Cadmium (+2) transport in via permease (no H+) | Cadmium [periplasm] => Cadmium [cytosol] | several | - | WP_093005241.1 | -
Cadmium (Cd+2) transport out via proton antiport (periplasm) | Cadmium [cytosol] + H+ [periplasm] => H+ [cytosol] + Cadmium [periplasm] | several | - | WP_093006267.1 | -
Cobalt (Co+2) ABC transporter (periplasm) | ATP [cytosol] + Co2+ [cytosol] + H2O [cytosol] => ADP [cytosol] + H+ [cytosol] + Phosphate [cytosol] + Co2+ [periplasm] | several | - | WP_093005397.1 | -
Cobalt transport in via permease (no H+) | Co2+ [periplasm] => Co2+ [cytosol] | several | - | WP_093005241.1 | -
Cobalt (Co+2) transport out via proton antiport (periplasm) | Co2+ [cytosol] + H+ [periplasm] => H+ [cytosol] + Co2+ [periplasm] | several | - | WP_093006267.1 | -
Copper (Cu+2) ABC transporter (periplasm) | ATP [cytosol] + Cu2+ [cytosol] + H2O [cytosol] => ADP [cytosol] + H+ [cytosol] + Phosphate [cytosol] + Cu2+ [periplasm] | several | 3.6.3.4 | WP_093005397.1 or WP_093006687.1 | -
Copper transport in via permease (no H+) | Cu2+ [periplasm] => Cu2+ [cytosol] | several | - | WP_093005241.1 | -
Potassium transport in via proton symport (periplasm) | H+ [periplasm] + Potassium [periplasm] => H+ [cytosol] + Potassium [cytosol] | several | - | WP_093008228.1 | -
Potassium transport out via proton antiport (periplasm) | Potassium [cytosol] + H+ [periplasm] => H+ [cytosol] + Potassium [periplasm] | several | - | WP_093008410.1 or WP_093008591.1 | -
Manganese (Mn+2) transport out via proton antiport (periplasm) | Mn2+ [cytosol] + H+ [periplasm] => H+ [cytosol] + Mn2+ [periplasm] | several | - | WP_093006267.1 | -
Manganese transport in via permease (no H+) | Mn2+ [periplasm] => Mn2+ [cytosol] | several | - | WP_093005241.1 | -
Nickle (Ni+2) ABC transporter (periplasm) | ATP [cytosol] + H2O [cytosol] + Nickel [cytosol] => ADP [cytosol] + H+ [cytosol] + Phosphate [cytosol] + Nickel [periplasm] | several | 3.6.3.24 | WP_093005397.1 | -
Nickel (+2) transport in via permease (no H+) | Nickel [periplasm] => Nickel [cytosol] | several | - | - | -
Nickle (Ni+2) transport out via proton antiport (periplasm) | Nickel [cytosol] + H+ [periplasm] => H+ [cytosol] + Nickel [periplasm] | several | - | WP_093006267.1 | -
Nitrite transport in via proton symport, reversible (periplasm) | H+ [periplasm] + Nitrite [periplasm] <=> H+ [cytosol] + Nitrite [cytosol] | several | - | - | -
Nitrate transport in via nitrite antiport (periplasm) | Nitrite [cytosol] + Nitrate [periplasm] => Nitrate [cytosol] + Nitrite [periplasm] | several | - | WP_093007217.1 | -
Zinc (Zn+2) ABC transporter, efflux (periplasm) | ATP [cytosol] + H2O [cytosol] + Zinc [cytosol] => ADP [cytosol] + H+ [cytosol] + Phosphate [cytosol] + Zinc [periplasm] | several | 3.6.3.5 | WP_093005397.1 | -
Zinc transport in via permease (no H+) | Zinc [periplasm] => Zinc [cytosol] | several | - | WP_093005241.1 | -
Zinc (Zn+2) transport out via proton antiport (periplasm) | Zinc [cytosol] + H+ [periplasm] => H+ [cytosol] + Zinc [periplasm] | several | - | WP_093006267.1 | -

Subsystem: Inorganic Ion Transport and Metabolism